Menaquinone biosynthesis in Chenggangzhangella methanolivorans CHL1

Genome GCF_019797865.1 (Alphaproteobacteria); 3 of 12 orthologous groups present.

- MenH, 2-succinyl-6-hydroxy-2,4-cyclohexadiene-1-carboxylate synthase (COG0596; EC 4.2.99.20): K6K41_RS01545 (WP_261403647.1, 278 aa), K6K41_RS01710 (WP_261403665.1, 235 aa), K6K41_RS10585 (WP_261405005.1, 275 aa), K6K41_RS10810 (WP_261405041.1, 282 aa), K6K41_RS10965 (WP_261405066.1, 271 aa), K6K41_RS11215 (WP_261405107.1, 374 aa), K6K41_RS11230 (WP_261405110.1, 280 aa), K6K41_RS11275 (WP_261405117.1, 331 aa), K6K41_RS12135 (WP_261405252.1, 345 aa), K6K41_RS12795 (WP_261405340.1, 202 aa), K6K41_RS12800 (WP_261405341.1, 115 aa), K6K41_RS13900 (WP_261405515.1, 271 aa), K6K41_RS13935 (WP_261405521.1, 261 aa), K6K41_RS15090 (WP_261401211.1, 244 aa), K6K41_RS18970 (WP_261401794.1, 257 aa), K6K41_RS19510 (WP_261401876.1, 271 aa), K6K41_RS22880 (WP_261402419.1, 268 aa), K6K41_RS24470 (WP_261402667.1, 275 aa), K6K41_RS24535 (WP_261402675.1, 250 aa), K6K41_RS25070 (WP_261402770.1, 289 aa), K6K41_RS28240 (WP_261403277.1, 292 aa), K6K41_RS28980 (WP_315855112.1, 294 aa), K6K41_RS29020 (WP_261403398.1, 200 aa)
  5-enolpyruvoyl-6-hydroxy-2-succinyl-cyclohex-3-ene-1-carboxylate = (1R,6R)-6-hydroxy-2-succinyl-cyclohexa-2,4-diene-1-carboxylate + pyruvate
- MenE/FadK, O-succinylbenzoic acid-CoA ligase (COG0318; EC 6.2.1.26): K6K41_RS06600 (WP_261404396.1, 141 aa), K6K41_RS08545 (WP_261404681.1, 559 aa), K6K41_RS08675 (WP_261404703.1, 502 aa), K6K41_RS09445 (WP_261404825.1, 1142 aa), K6K41_RS18300 (WP_261401698.1, 524 aa), K6K41_RS20165 (WP_261401986.1, 153 aa), K6K41_RS20170 (WP_261401987.1, 340 aa), K6K41_RS22525 (WP_261402363.1, 91 aa)
  2-succinylbenzoate + ATP + CoA = 2-succinylbenzoyl-CoA + AMP + diphosphate
- FadM, 1,4-dihydroxy-2-naphthoyl-CoA hydrolase (COG0824; EC 3.1.2.28): K6K41_RS03405 (WP_261403906.1, 158 aa), K6K41_RS08240 (WP_261404633.1, 146 aa), K6K41_RS28845 (WP_261403372.1, 153 aa)
  1,4-dihydroxy-2-naphthoyl-CoA + H2O = 1,4-dihydroxy-2-naphthoate + CoA + H(+)
Not found in this genome: MenF (COG1169), MenD (COG1165), MenC (COG1441), MenB (COG0447), MenA (COG1575), MqnA (COG1427), Add (COG1816), MtnN (COG0775), MqnD (COG2107)
